Pathway: Alanine, aspartate and glutamate metabolism - Acinetobacter baumannii MDR-TJ
KEGG pathway abr00250
Organism: Acinetobacter baumannii MDR-TJ (Prokaryotes > Bacteria > other Gammaproteobacteria > Acinetobacter)
Derived from the reference map by orthology, which does not show that the pathway is active here.
Class: Metabolism > Amino acid metabolism

GABA (gamma-Aminobutyrate) shunt (module M00027, partly present)
1) L-Glutamate => 4-Aminobutanoate. Reaction R00261. No gene is listed for this step.
2) 4-Aminobutanoate <=> Succinate semialdehyde. 4-Aminobutanoate + 2-Oxoglutarate <=> Succinate semialdehyde + L-Glutamate (R01648, EC 2.6.1.19). Catalysed by 4-aminobutyrate aminotransferase: ABTJ_00206.
3) Succinate semialdehyde => Succinate. Succinate semialdehyde + NAD+ + H2O <=> Succinate + NADH + H+ (R00713, EC 1.2.1.16). Catalysed by succinate-semialdehyde dehydrogenase / glutarate-semialdehyde dehydrogenase: ABTJ_00207, ABTJ_02341, ABTJ_02958. Alternatively: Succinate semialdehyde + NADP+ + H2O <=> Succinate + NADPH + H+ (R00714, EC 1.2.1.16, 1.2.1.79). Catalysed by succinate-semialdehyde dehydrogenase / glutarate-semialdehyde dehydrogenase: ABTJ_00207, ABTJ_02341, ABTJ_02958.

Further reactions
L-Glutamate <=> Ammonia + 2-Oxoglutarate. L-Glutamate + NAD+ + H2O <=> 2-Oxoglutarate + Ammonia + NADH + H+ (R00243, EC 1.4.1.3). Catalysed by glutamate dehydrogenase (NAD(P)+): ABTJ_00357.
L-Glutamate <=> Ammonia + 2-Oxoglutarate. L-Glutamate + NADP+ + H2O <=> 2-Oxoglutarate + Ammonia + NADPH + H+ (R00248, EC 1.4.1.13, 1.4.1.3, 1.4.1.4). Catalysed by glutamate dehydrogenase (NAD(P)+): ABTJ_00357; glutamate dehydrogenase (NADP+): ABTJ_02785; glutamate synthase (NADPH) large chain: ABTJ_00306; glutamate synthase (NADPH) small chain: ABTJ_00307.
L-Glutamine + 2-Oxoglutarate => L-Glutamate. 2 L-Glutamate + NADP+ <=> L-Glutamine + 2-Oxoglutarate + NADPH + H+ (R00114, EC 1.4.1.13). Catalysed by glutamate synthase (NADPH) large chain: ABTJ_00306; glutamate synthase (NADPH) small chain: ABTJ_00307.
L-Glutamate => L-Glutamine. ATP + L-Glutamate + Ammonia <=> ADP + Orthophosphate + L-Glutamine (R00253, EC 6.3.1.2). Catalysed by glutamine synthetase: ABTJ_01164.
L-Glutamine => Ammonia + L-Glutamate. L-Glutamine + H2O <=> L-Glutamate + Ammonia (R00256, EC 3.5.1.2, 3.5.1.38, 6.3.5.5). Catalysed by glutaminase: ABTJ_02849; carbamoyl-phosphate synthase large subunit: ABTJ_00780; carbamoyl-phosphate synthase small subunit: ABTJ_00781; glutamin-(asparagin-)ase: ABTJ_02205.
L-Glutamine => Carbamoyl phosphate. 2 ATP + L-Glutamine + HCO3- + H2O <=> 2 ADP + Orthophosphate + L-Glutamate + Carbamoyl phosphate (R00575, EC 6.3.5.5). Catalysed by carbamoyl-phosphate synthase large subunit: ABTJ_00780; carbamoyl-phosphate synthase small subunit: ABTJ_00781.
L-Glutamine => D-Glucosamine 6-phosphate. L-Glutamine + D-Fructose 6-phosphate <=> L-Glutamate + D-Glucosamine 6-phosphate (R00768, EC 2.6.1.16). Catalysed by glutamine---fructose-6-phosphate transaminase (isomerizing): ABTJ_00085.
L-Glutamine => 5-Phosphoribosylamine. 5-Phosphoribosylamine + Diphosphate + L-Glutamate <=> L-Glutamine + 5-Phospho-alpha-D-ribose 1-diphosphate + H2O (R01072, EC 2.4.2.14). Catalysed by amidophosphoribosyltransferase: ABTJ_01266.
(S)-1-Pyrroline-5-carboxylate <=> L-Glutamate. (S)-1-Pyrroline-5-carboxylate + NAD+ + 2 H2O <=> L-Glutamate + NADH + H+ (R00707, EC 1.2.1.88). Catalysed by RHH-type transcriptional regulator, proline utilization regulon repressor / proline dehydrogenase / delta 1-pyrroline-5-carboxylate dehydrogenase: ABTJ_02134.
(S)-1-Pyrroline-5-carboxylate <=> L-Glutamate. (S)-1-Pyrroline-5-carboxylate + NADP+ + 2 H2O <=> L-Glutamate + NADPH + H+ (R00708, EC 1.2.1.88). Catalysed by RHH-type transcriptional regulator, proline utilization regulon repressor / proline dehydrogenase / delta 1-pyrroline-5-carboxylate dehydrogenase: ABTJ_02134.
L-Alanine <=> Pyruvate. L-Alanine + 2-Oxoglutarate <=> Pyruvate + L-Glutamate (R00258, EC 2.6.1.2). Catalysed by alanine-synthesizing transaminase: ABTJ_02203.
L-Aspartate <=> Oxaloacetate. L-Aspartate + 2-Oxoglutarate <=> Oxaloacetate + L-Glutamate (R00355, EC 2.6.1.1). Catalysed by aspartate aminotransferase: ABTJ_00929.
L-Aspartate => Oxaloacetate. L-Aspartate + H2O + Oxygen <=> Oxaloacetate + Ammonia + Hydrogen peroxide (R00357, EC 1.4.3.16). Catalysed by L-aspartate oxidase: ABTJ_00912.
L-Aspartate => L-Alanine. L-Aspartate <=> L-Alanine + CO2 (R00397, EC 4.1.1.12). Catalysed by aspartate 4-decarboxylase: ABTJ_01313.
L-Asparagine => L-Aspartate. L-Asparagine + H2O <=> L-Aspartate + Ammonia (R00485, EC 3.5.1.1, 3.5.1.38). Catalysed by L-asparaginase: ABTJ_03350; glutamin-(asparagin-)ase: ABTJ_02205.
L-Aspartate => Fumarate. L-Aspartate <=> Fumarate + Ammonia (R00490, EC 4.3.1.1). Catalysed by aspartate ammonia-lyase: ABTJ_01946.
L-Aspartate => N6-(1,2-Dicarboxyethyl)-AMP. GTP + IMP + L-Aspartate <=> GDP + Orthophosphate + N6-(1,2-Dicarboxyethyl)-AMP (R01135, EC 6.3.4.4). Catalysed by adenylosuccinate synthase: ABTJ_02551.
N6-(1,2-Dicarboxyethyl)-AMP => Fumarate. N6-(1,2-Dicarboxyethyl)-AMP <=> Fumarate + AMP (R01083, EC 4.3.2.2). Catalysed by adenylosuccinate lyase: ABTJ_01067.
L-Aspartate => N-Carbamoyl-L-aspartate. Carbamoyl phosphate + L-Aspartate <=> Orthophosphate + N-Carbamoyl-L-aspartate (R01397, EC 2.1.3.2). Catalysed by aspartate carbamoyltransferase catalytic subunit: ABTJ_02536.
L-Aspartate => N-(L-Arginino)succinate. ATP + L-Citrulline + L-Aspartate <=> AMP + Diphosphate + N-(L-Arginino)succinate (R01954, EC 6.3.4.5). Catalysed by argininosuccinate synthase: ABTJ_02615.
N-(L-Arginino)succinate => Fumarate. N-(L-Arginino)succinate <=> Fumarate + L-Arginine (R01086, EC 4.3.2.1). Catalysed by argininosuccinate lyase: ABTJ_03515.

Compounds on the reference map, across all species
Ammonia; Pyruvate; L-Glutamate; 2-Oxoglutarate; Oxaloacetate; L-Alanine; Succinate; L-Aspartate; L-Glutamine; Fumarate; L-Asparagine; Citrate; Carbamoyl phosphate; Succinate semialdehyde; 4-Aminobutanoate; D-Glucosamine 6-phosphate; D-Aspartate; N-Carbamoyl-L-aspartate; 2-Oxoglutaramate; N-Acetyl-L-aspartate; 2-Oxosuccinamate; 5-Phosphoribosylamine; N-(L-Arginino)succinate; N6-(1,2-Dicarboxyethyl)-AMP; (S)-1-Pyrroline-5-carboxylate; N-Acetylaspartylglutamate; beta-Citryl-L-glutamate; N-Acetylaspartylglutamylglutamate

Related pathways
Glycolysis / Gluconeogenesis; Citrate cycle (TCA cycle); Arginine biosynthesis; Purine metabolism; Pyrimidine metabolism; Glycine, serine and threonine metabolism; Monobactam biosynthesis; Lysine biosynthesis; Arginine and proline metabolism; Histidine metabolism; beta-Alanine metabolism; Cyanoamino acid metabolism; D-Amino acid metabolism; Glutathione metabolism; Amino sugar and nucleotide sugar metabolism; Pyruvate metabolism; Glyoxylate and dicarboxylate metabolism; Butanoate metabolism; C5-Branched dibasic acid metabolism; Nicotinate and nicotinamide metabolism; Pantothenate and CoA biosynthesis; Porphyrin metabolism; Nitrogen metabolism
